Coenzyme A biosynthesis in Enorma shizhengliae

Class: Cofactor biosynthesis. Proteins placed by automatic annotation (unreviewed entries).

Sub-pathway: CoA from (R)-pantothenate
Step 1 of 5: pantothenate kinase (EC 2.7.1.33). Genes: coaX (GJE22_01490, A0A7K0G728), coaX (GJE22_04980, A0A7K0G810)
  (R)-pantothenate + ATP = (R)-4'-phosphopantothenate + ADP + H(+) [RHEA:16373]
Step 3 of 5: phosphopantothenoylcysteine decarboxylase (EC 4.1.1.36); phosphopantothenate--cysteine ligase (CTP) (EC 6.3.2.5). Genes: coaBC (GJE22_07520, A0A7K0GBH5)
  N-[(R)-4-phosphopantothenoyl]-L-cysteine + H(+) = (R)-4'-phosphopantetheine + CO2 [RHEA:16793]
  (R)-4'-phosphopantothenate + L-cysteine + CTP = N-[(R)-4-phosphopantothenoyl]-L-cysteine + CMP + diphosphate + H(+) [RHEA:19397]
Step 4 of 5: pantetheine-phosphate adenylyltransferase (EC 2.7.7.3). Genes: coaD (GJE22_05985, A0A7K0GAB2)
  (R)-4'-phosphopantetheine + ATP + H(+) = 3'-dephospho-CoA + diphosphate [RHEA:19801]
Step 5 of 5: dephospho-CoA kinase (EC 2.7.1.24). Genes: coaE (GJE22_02420, A0A7K0G6Q4)
  3'-dephospho-CoA + ATP = ADP + CoA + H(+) [RHEA:18245]
